One subsystem of EMBL GEMs Maribius pelagius DSM 26893, a genome-scale metabolic model of Maribius pelagius DSM 26893: 7 reactions and 7 genes.
The model file names no subsystems; reactions are grouped by the subsystem or pathway that their identifiers have in BiGG, VMH, KEGG or MetaCyc, so a group may be only a fragment of its pathway.

1. 4 hydroxybenzoate NADPHoxygen oxidoreductase  3 hydroxylating, EC 1.14.13.33
   4-Hydroxybenzoate + H+ + NADPH + O2 → H2O + NADP+ + 3,4-Dihydroxybenzoate  (cytosol)
   Genes: WP_091844609.1

2. Protocatechuate 3 4 dioxygenase, EC 1.13.11.3
   O2 + 3,4-Dihydroxybenzoate → 2 H+ + Cis,cis-Butadiene-1,2,4-tricarboxylate  (cytosol)
   Genes: WP_091845506.1 and WP_091845507.1

3. MUCCY kt, EC 5.5.1.2
   H+ + Cis,cis-Butadiene-1,2,4-tricarboxylate → 4-Carboxymuconolactone  (cytosol)
   Genes: WP_091845503.1

4. 4CMLCL kt, EC 4.1.1.44
   H+ + 4-Carboxymuconolactone → CO2 + 5-Oxo-4,5-dihydrofuran-2-acetate  (cytosol)
   Genes: WP_091845508.1

5. 3-oxoadipate enol-lactone hydrolase, EC 3.1.1.24
   H2O + 5-Oxo-4,5-dihydrofuran-2-acetate → H+ + 3-Oxoadipate  (cytosol)
   Genes: WP_091844459.1

6. 3-oxoadipate CoA-transferase, EC 2.8.3.6
   Succinyl-CoA + 3-Oxoadipate → 3-Oxoadipyl-CoA + Succinate  (cytosol)

7. Dehydroshikimate dehydratase, EC 4.2.1.118
   3-Dehydroshikimate → H2O + 3,4-Dihydroxybenzoate  (cytosol)
   Genes: WP_091846662.1

Genes: WP_091845508.1, WP_091844609.1, WP_091846662.1, WP_091845503.1, WP_091844459.1, WP_091845506.1, WP_091845507.1

Subsystem: Aromatic Compounds Degradation, B Ketoadipate pathway